One subsystem of Gut microbiome atlas model msp_0029, a genome-scale metabolic model of [Eubacterium] eligens (metagenomic species pangenome msp_0029): 3 reactions.
The model file names no subsystems; reactions are grouped by the subsystem or pathway that their identifiers have in BiGG, VMH, KEGG or MetaCyc, so a group may be only a fragment of its pathway.

- L-Glutamate <-> D-Glutamate in the cytosol. L-Glutamate racemase (EC 5.1.1.3), no gene assigned.
- ATP + D-Glutamate + UDP-N-acetylmuramoyl-L-alanine -> ADP + Phosphate + H+ + UDP-N-acetylmuramoyl-L-alanyl-D-glutamate in the cytosol. UDP-N-acetylmuramoyl-L-alanine:D-glutamate ligase(ADP-forming) (EC 6.3.2.9), no gene assigned.
- ATP + L-Alanine + UDP-MurNAc -> ADP + Phosphate + H+ + UDP-N-acetylmuramoyl-L-alanine in the cytosol. UDP-N-acetylmuramate:L-alanine ligase (ADP-forming) (EC 6.3.2.8), no gene assigned.

Subsystem: D-Glutamine and D-glutamate metabolism